Ubiquinone biosynthesis in Novosphingobium silvae

Class: Cofactor biosynthesis. Proteins placed by automatic annotation (unreviewed entries).

Member: 4-hydroxybenzoate polyprenyltransferase (EC 2.5.1.39). Genes: ubiA (GR702_00930, A0A7X4K5X4)
  all-trans-octaprenyl diphosphate + 4-hydroxybenzoate = 4-hydroxy-3-(all-trans-octaprenyl)benzoate + diphosphate [RHEA:27782]
Member: 2-methoxy-6-polyprenyl-1,4-benzoquinol methylase (EC 2.1.1.201); demethylmenaquinone methyltransferase (EC 2.1.1.163). Genes: ubiE (GR702_07325, A0A7X4K7R5)
  a 2-methoxy-6-(all-trans-polyprenyl)benzene-1,4-diol + S-adenosyl-L-methionine = a 5-methoxy-2-methyl-3-(all-trans-polyprenyl)benzene-1,4-diol + S-adenosyl-L-homocysteine + H(+) [RHEA:28286]
  a 2-demethylmenaquinol + S-adenosyl-L-methionine = a menaquinol + S-adenosyl-L-homocysteine + H(+) [RHEA:42640]
Member: 3-demethylubiquinol 3-O-methyltransferase (EC 2.1.1.64); 2-polyprenyl-6-hydroxyphenol methylase (EC 2.1.1.222). Genes: ubiG (GR702_07445, A0A7X4GGY6)
  a 3-demethylubiquinol + S-adenosyl-L-methionine = a ubiquinol + S-adenosyl-L-homocysteine + H(+) [RHEA:44380]
  a 3-(all-trans-polyprenyl)benzene-1,2-diol + S-adenosyl-L-methionine = a 2-methoxy-6-(all-trans-polyprenyl)phenol + S-adenosyl-L-homocysteine + H(+) [RHEA:31411]
Member: 3-demethoxyubiquinol 3-hydroxylase (EC 1.14.99.60). Genes: coq7 (GR702_02645, A0A7X4GDK6)
  a 5-methoxy-2-methyl-3-(all-trans-polyprenyl)benzene-1,4-diol + AH2 + O2 = a 3-demethylubiquinol + A + H2O [RHEA:50908]
Other members. Genes: GR702_07135 (A0A7X4GG00), ubiB (GR702_07330, A0A7X4K6V8)
